One subsystem of 1796606.3 (emmamglass/ProbioticsAndWomensHealth), a genome-scale metabolic model of Cupriavidus nantongensis: 5 reactions and 7 genes.
The model file names no subsystems; reactions are grouped by the subsystem or pathway that their identifiers have in BiGG, VMH, KEGG or MetaCyc, so a group may be only a fragment of its pathway.
The model names genes by KEGG entries, such as psuu:Psuf_084930. These are probably homologs, not this organism's own genes.

- Penam + H2O <=> 6-Aminopenicillanate + Carboxylic acid in the cytosol. Penicillin amidohydrolase (EC 3.5.1.11), encoded by psuu:Psuf_084930 or cti:RALTA_A1608 or cti:RALTA_B2214.
- H2O + 3 ATP + L-Cysteine + L-Valine + L-2-Aminoadipate => ACV + 3 PPi + 3 AMP + 6 H+ in the cytosol. N-(5-Amino-5-Carboxypentanoyl)-L-Cysteinyl-D-Valine Synthase (EC 6.3.2.26), encoded by sct:SCAT_5684.
- O2 + ACV => Isopenicillin N + 2 H2O in the cytosol. rxn03327 (EC 1.21.3.1), encoded by aab:A4R43_03225.
- Isopenicillin N <=> Penicillin N in the cytosol. rxn02896 (EC 5.1.1.17), encoded by cti:RALTA_B1206.
- Cephalosporin C + H2O <=> Deacetylcephalosporin C + Acetate + H+ in the cytosol. Cephalosporin-C acetylhdrolase (EC 3.1.1.41), encoded by sanw:G7063_10420.

Subsystem: Penicillin and cephalosporin biosynthesis